RNA polymerase in Candidatus Hepatoplasma crinochetorum Av

Genome GCF_000582535.1 (Mycoplasmota); 4 of 16 orthologous groups present.

- RpoA, DNA-directed RNA polymerase, alpha subunit/40 kD subunit (COG0202): X271_RS01590 (WP_025208725.1, 325 aa)
- RpoB, DNA-directed RNA polymerase, beta subunit/140 kD subunit (COG0085): X271_RS02470 (WP_038462282.1, 1192 aa)
- RpoC, DNA-directed RNA polymerase, beta' subunit/160 kD subunit (COG0086): X271_RS02465 (WP_128571658.1, 1323 aa)
- RpoD, DNA-directed RNA polymerase, sigma subunit (sigma70/sigma32) (COG0568): X271_RS01640 (WP_025208734.1, 476 aa)
Not found in this genome: RpoE (COG1595), RpoE (COG3343), RpoEps (COG5503), RpoF (COG1460), RpoN (COG1508), RpoZ (COG1758), FliA (COG1191), RPB5 (COG2012), RPB7 (COG1095), RPB9 (COG1594), RPB11 (COG1761), RPC10 (COG1996)
